AGORA2 Staphylococcus aureus ST228 18412: Histidine metabolism
Organism: Staphylococcus aureus ST228 18412
17 reactions and 16 genes.

1. ATP phosphoribosyltransferase (ATPPRT), EC 2.4.2.17
   ATP + 5-Phospho-alpha-D-ribose 1-diphosphate => Diphosphate + 1-(5-Phosphoribosyl)-ATP  (cytosol)
   Genes: 1075082.3.2522_2.peg

2. phosphoribosyl-ATP pyrophosphatase (PRATPP), EC 3.6.1.31
   H2O + 1-(5-Phosphoribosyl)-ATP => H+ + Diphosphate + 1-(5-Phosphoribosyl)-AMP  (cytosol)
   Genes: 1075082.3.2514_5_4.peg

3. phosphoribosyl-AMP cyclohydrolase (PRAMPC), EC 3.5.4.19
   H2O + 1-(5-Phosphoribosyl)-AMP => 1-(5-Phosphoribosyl)-5-[(5-phosphoribosylamino)methylideneamino]imidazole-4-carboxamide  (cytosol)
   Genes: 1075082.3.2514_5_4.peg

4. 1-(5-phosphoribosyl)-5-[(5-phosphoribosylamino)methylideneamino)imidazole-4-carboxamide isomerase (PRMICI), EC 5.3.1.16
   1-(5-Phosphoribosyl)-5-[(5-phosphoribosylamino)methylideneamino]imidazole-4-carboxamide <=> 5-[(5-phospho-1-deoxyribulos-1-ylamino)methylideneamino]-1-(5-phosphoribosyl)imidazole-4-carboxamide  (cytosol)
   Genes: 1075082.3.2516_6.peg

5. Imidazole-glycerol-3-phosphate synthase (IG3PS), EC 2.4.2.-
   L-glutamine + 5-[(5-phospho-1-deoxyribulos-1-ylamino)methylideneamino]-1-(5-phosphoribosyl)imidazole-4-carboxamide => 5-Amino-1-(5-Phospho-D-ribosyl)imidazole-4-carboxamide + D-erythro-1-(Imidazol-4-yl)glycerol 3-phosphate + L-glutamate + H+  (cytosol)
   Genes: 1075082.3.2517_7.peg

6. imidazoleglycerol-phosphate dehydratase (IGPDH), EC 4.2.1.19
   D-erythro-1-(Imidazol-4-yl)glycerol 3-phosphate => H2O + 3-(Imidazol-4-yl)-2-oxopropyl phosphate  (cytosol)
   Genes: 1075082.3.2518_8.peg

7. Histidinol-phosphate aminotransferase (EC 2.6.1.9) (HSTPTr)
   2-Oxoglutarate + L-Histidinol phosphate <=> L-glutamate + 3-(Imidazol-4-yl)-2-oxopropyl phosphate  (cytosol)
   Genes: Staphylococcus_aureus_ST228_18412__.RAST.CDS.2539 and Staphylococcus_aureus_ST228_18412__.RAST.CDS.675

8. histidinol-phosphatase (HISTP), EC 3.1.3.15
   H2O + L-Histidinol phosphate => L-Histidinol + phosphate  (cytosol)

9. histidinol dehydrogenase (HISTD), EC 1.1.1.23
   H2O + L-Histidinol + 2 NAD+ => 3 H+ + L-histidine + 2 NADH  (cytosol)
   Genes: 1075082.3.2520_15.peg

10. Histidase (HISD), EC 4.3.1.3
   L-histidine => Ammonium + Urocanate  (cytosol)
   Genes: Staphylococcus_aureus_ST228_18412__.RAST.CDS.8

11. Urocanase (URCN), EC 4.2.1.49
   H2O + Urocanate => 4-Imidazolone-5-propanoate  (cytosol)
   Genes: Staphylococcus_aureus_ST228_18412__.RAST.CDS.2184

12. Imidazolonepropionase (IZPN), EC 3.5.2.7
   4-Imidazolone-5-propanoate + H2O => N-Formimidoyl-L-glutamate + H+  (cytosol)
   Genes: Staphylococcus_aureus_ST228_18412__.RAST.CDS.2183

13. formimidoylglutamase (FGLU), EC 3.5.3.8
   N-Formimidoyl-L-glutamate + H2O + H+ => Formamide + L-glutamate  (cytosol)
   Genes: Staphylococcus_aureus_ST228_18412__.RAST.CDS.2187

14. L-histidinol:NAD+ oxidoreductase (HISTDOX)
   L-Histidinol + NAD+ <=> H+ + L-Histidinal + NADH  (cytosol)
   Genes: Staphylococcus_aureus_ST228_18412__.RAST.CDS.2540

15. L-histidinal:NAD+ oxidoreductase (HISTLOX)
   H2O + L-Histidinal + NAD+ => 2 H+ + L-histidine + NADH  (cytosol)
   Genes: Staphylococcus_aureus_ST228_18412__.RAST.CDS.2540

16. Imidazole Acetaldeyde Dehydrogenase (IMACTD), EC 1.2.1.3
   H2O + imidazole-4-acetaldehyde + NAD+ => 2 H+ + imidazol-4-ylacetate + NADH  (cytosol)
   Genes: Staphylococcus_aureus_ST228_18412__.RAST.CDS.1968 or Staphylococcus_aureus_ST228_18412__.RAST.CDS.1796

17. iad[c] amidohydrolase (INHINDH), EC 3.5.1.4
   H2O + Indole-3-acetamide => indole-3-acetate + Ammonium  (cytosol)
   Genes: Staphylococcus_aureus_ST228_18412__.RAST.CDS.1880